EMBL GEMs Croceibacter atlanticus HTCC2559: Alanine and Aspartate Metabolism
Organism: Croceibacter atlanticus HTCC2559
6 reactions and 8 genes.
The model file names no subsystems; reactions are grouped by the subsystem or pathway that their identifiers have in BiGG, VMH, KEGG or MetaCyc, so a group may be only a fragment of its pathway.

- L-Alanine <=> D-Alanine in the cytosol. Alanine racemase (EC 5.1.1.1), encoded by alr.
- 2-Oxoglutarate + L-Alanine <=> L-Glutamate + Pyruvate in the cytosol. L-alanine transaminase (EC 2.6.1.2), encoded by CA2559_RS07365 or CA2559_RS07805.
- 2-Oxoglutarate + L-Aspartate <=> L-Glutamate + Oxaloacetate in the cytosol. Aspartate transaminase (EC 2.6.1.1), encoded by CA2559_RS04740 or CA2559_RS07335 or CA2559_RS07365 or CA2559_RS07805.
- L-Asparagine + H2O => L-Aspartate + Ammonium in the periplasm. L-asparaginase (EC 3.5.1.38), encoded by CA2559_RS02795.
- L-Asparagine + H2O => L-Aspartate + Ammonium in the cytosol. L-asparaginase (EC 3.5.1.38), encoded by CA2559_RS02795 or CA2559_RS03740.
- L-Aspartate + ATP + L-Glutamine + H2O => AMP + L-Asparagine + L-Glutamate + H+ + Diphosphate in the cytosol. Asparagine synthase (glutamine-hydrolysing) (EC 6.3.5.4), encoded by asnB or asnB.